Organism: Helianthus annuus
Source: SunflowerCyc enzyme list, placed on PMN pathways by enzyme name (computationally predicted pathway/genome database)

Reaction steps:
1. H+ + prenyl diphosphate + ATP => N6-(Δ2-isopentenyl)-adenosine 5'-triphosphate + diphosphate (EC 2.5.1.112)
   enzyme: dimethylallyl-diphosphate:ATP dimethylallyltransferase, encoded by HanXRQChr16g0529411, HanXRQChr12g0380671, HanXRQChr01g0002341, HanXRQChr17g0552331, HanXRQChr17g0567541, HanXRQChr03g0089021, HanXRQChr03g0063821, HanXRQChr03g0072551, HanXRQChr03g0089051, HanXRQChr15g0466641, HanXRQChr10g0282851
2. N6-(Δ2-isopentenyl)-adenosine 5'-triphosphate + dioxygen + a reduced [NADPH-hemoprotein reductase] => trans-zeatin riboside triphosphate + an oxidized [NADPH-hemoprotein reductase] + H2O (EC 1.14.14)
   enzyme: isopentenyladenosine-5'-triphosphate-hydroxylase, encoded by HanXRQChr16g0527051, HanXRQChr09g0253431, HanXRQChr12g0376501
3. trans-zeatin riboside triphosphate + H2O => 2 H+ + trans-zeatin riboside diphosphate + phosphate
   no enzyme is linked to this step in the database
4. prenyl diphosphate + ADP => N6-(Δ2-isopentenyl)-adenosine 5'-diphosphate + diphosphate (EC 2.5.1.112)
   enzyme: dimethylallyl-diphosphate:ADP dimethylallyltransferase, encoded by HanXRQChr16g0529411, HanXRQChr12g0380671, HanXRQChr01g0002341, HanXRQChr17g0552331, HanXRQChr17g0567541, HanXRQChr03g0089021, HanXRQChr03g0063821, HanXRQChr03g0072551, HanXRQChr03g0089051, HanXRQChr15g0466641, HanXRQChr10g0282851
5. N6-(Δ2-isopentenyl)-adenosine 5'-diphosphate + dioxygen + a reduced [NADPH-hemoprotein reductase] => trans-zeatin riboside diphosphate + an oxidized [NADPH-hemoprotein reductase] + H2O (EC 1.14.14)
   enzyme: isopentenyladenosine-5'-diphosphate-hydroxylase, encoded by HanXRQChr16g0527051, HanXRQChr09g0253431, HanXRQChr12g0376501
6. trans-zeatin riboside diphosphate + H2O => H+ + trans-zeatin riboside monophosphate + phosphate
   no enzyme is linked to this step in the database
   follows step 3
7. prenyl diphosphate + AMP => N6-(Δ2-isopentenyl)-adenosine 5'-monophosphate + diphosphate (EC 2.5.1.27)
   enzyme: dimethylallyl-diphosphate:AMP dimethylallyltransferase, encoded by HanXRQChr16g0529411, HanXRQChr12g0380671, HanXRQChr01g0002341, HanXRQChr17g0552331, HanXRQChr17g0567541, HanXRQChr03g0089021, HanXRQChr03g0063821, HanXRQChr03g0072551, HanXRQChr03g0089051, HanXRQChr15g0466641, HanXRQChr11g0345911, HanXRQChr10g0282851
8. N6-(Δ2-isopentenyl)-adenosine 5'-monophosphate + dioxygen + a reduced [NADPH-hemoprotein reductase] => trans-zeatin riboside monophosphate + an oxidized [NADPH-hemoprotein reductase] + H2O (EC 1.14.14)
   enzyme: N6-(dimethylallyl)adenosine 5'-phosphate-hydroxylase, encoded by HanXRQChr16g0527051, HanXRQChr09g0253431, HanXRQChr12g0376501
9. trans-zeatin riboside monophosphate + H2O => trans-zeatin + D-ribofuranose 5-phosphate
   enzyme: trans-zeatin riboside monophosphate phosphoribohydrolase, encoded by HanXRQChr07g0195291, HanXRQChr05g0148011, HanXRQChr13g0398261, HanXRQChr12g0374771, HanXRQChr14g0454281, HanXRQChr14g0430141, HanXRQChr01g0016511, HanXRQChr01g0027371, HanXRQChr17g0539141, HanXRQChr06g0183601, HanXRQChr03g0070761, HanXRQChr15g0492801, HanXRQChr02g0053761, HanXRQChr11g0350091, HanXRQChr11g0338231
   follows step 6
10. N6-(Δ2-isopentenyl)-adenosine 5'-monophosphate + H2O => D-ribofuranose 5-phosphate + N6-dimethylallyladenine (EC 3.2.2)
   no enzyme is linked to this step in the database
   follows step 7
11. N6-dimethylallyladenine + H2O + an oxidized electron carrier => trans-zeatin + a reduced two electron carrier
   no enzyme is linked to this step in the database

Genes (30): HanXRQChr16g0529411, HanXRQChr12g0380671, HanXRQChr01g0002341, HanXRQChr17g0552331, HanXRQChr17g0567541, HanXRQChr03g0089021, HanXRQChr03g0063821, HanXRQChr03g0072551, HanXRQChr03g0089051, HanXRQChr15g0466641, HanXRQChr10g0282851, HanXRQChr16g0527051, HanXRQChr09g0253431, HanXRQChr12g0376501, HanXRQChr11g0345911, HanXRQChr07g0195291, HanXRQChr05g0148011, HanXRQChr13g0398261, HanXRQChr12g0374771, HanXRQChr14g0454281, HanXRQChr14g0430141, HanXRQChr01g0016511, HanXRQChr01g0027371, HanXRQChr17g0539141, HanXRQChr06g0183601, HanXRQChr03g0070761, HanXRQChr15g0492801, HanXRQChr02g0053761, HanXRQChr11g0350091, HanXRQChr11g0338231

This is the pathway trans-zeatin biosynthesis

Identifier: PWY-2681
Synonyms: trans-cytokinin biosynthesis; AMP-dependent cytokinin biosynthesis
Pathway class: Cytokinin Biosynthesis
Evidence in the reference record: computational

Summary (from the reference record of this pathway):
General Background Cytokinins play important physiological roles in plants, from promotion of cell division, to release of lateral buds from apical dominance or delay of senescence. Although their biological activity, signal transduction and metabolism have long been studied, much remains to be uncovered of their genetics and biosynthesis [PMID 11337393]. The natural cytokinins are adenine derivatives and can be classified by the configuration of their N6-side chain as either isoprenoid or aromatic cytokinins. The most prevalent cytokinins by far are those with an unsaturated isoprenoid side chain, and in particular those with a trans-hydroxylated N6-side chain, such as trans-zeatin and its derivatives. In terms of biological activity, it would seem that, at least in the plant Arabidopsis thaliana, two cytokinin species: trans-zeatin (tZ) and N6-dimethylallyladenine (iP), are considered to be active forms. By contrast, cis-zeatin (cZ) exhibits only low or no activity in this plant. It has been suggested that cis-zeatin might contribute to the synthesis of trans-zeatin through interconversion by a zeatin cis-trans-isomerase [PMID 12231873]. The biosynthesis of cis-zeatin is described in cis-zeatin biosynthesis. Multiple routes have been proposed for the biosynthesis of trans-zeatin. One pathway is described here. A second, tRNA pathway has been proposed based on the discovery that some tRNA molecules contain an isopentenyl adenosine (iPA) residue at the site adjacent to the anticodon [PMID 402938]. The modification is catalyzed by an enzyme that has been identified in various organisms including Escherichia coli [PMID 4346747], Saccharomyces cerevisiae [PMID 4311031], Lactobacillus acidophilus [PMID 809333], Homo sapiens [PMID 11111046] and Zea mays [PMID 342386]. About This Pathway The pathway thought to produce the majority of de novo cytokinins utilizes dimethylallyl diphosphate and AMP, ADP or ATP as substrates, and proceeds via the intermediate N6-(Δ2-isopentenyl)-adenosine 5'-monophosphate. The isopentenyl group of dimethylallyl diphosphate is transferred to the N6 of AMP, ADP or ATP, resulting in the production of N6-(Δ2-isopentenyl)-adenosine 5'-monophosphate, N6-(Δ2-isopentenyl)-adenosine 5'-diphosphate and N6-(Δ2-isopentenyl)-adenosine 5'-triphosphate, respectively. These reactions are catalyzed by a single enzyme, adenylate isopentenyltransferase. In Arabidopsis thaliana seven IPT genes have been identified [PMID 11313355, 11479373, 12734720]. It has been shown that an enzyme encoded by the LOG gene removes the phosphoribosyl group from N6-(Δ2-isopentenyl)-adenosine 5'-monophosphate, producing N6-dimethylallyladenine, which can be converted to the active trans-zeatin by a single hydroxylation reaction [PMID 17287810]. In addition, another hydroxylase in known to act on N6-(Δ2-isopentenyl)-adenosine 5'-monophosphate, N6-(Δ2-isopentenyl)-adenosine 5'-diphosphate and N6-(Δ2-isopentenyl)-adenosine 5'-triphosphate, converting them to trans-zeatin ribosides [PMID 15280363]. Following the removal of the phosphate groups from the di- and tri-phosphate forms, the product, trans-zeatin riboside monophosphate, is converted to the active form by the LOG-encoded phosphoribohydrolase [PMID 17287810]. Two possible sources exist for the prenyl group: the mevalonate pathway (MVA) and the methylerythritol phosphate pathway (MEP). In Arabidopsis thaliana, the plastidic MEP pathway is at the origin of the trans-zeatin species, whereas the cis-zeatin derivatives use the cytosolic MVA pathway [PMID 14726522].
